Organism: Castanea mollissima
Source: PlantRegMap (part 1 of 3)

Genes with the motif in their promoter (3439):
g56508, g52556, augustus_masked-scaffold11007-abinit-gene-0.0, g20834, g22111, g38396, maker-scaffold05386-snap-gene-0.10, g64932, g16773, maker-scaffold01286-augustus-gene-0.15, g8282, g30314, g7136, g1572, g43748, g53411, g43059, maker-scaffold09572-augustus-gene-0.11, maker-scaffold04009-augustus-gene-0.8, g53058, g76, augustus_masked-scaffold07309-abinit-gene-0.0, maker-scaffold21770-snap-gene-0.3, maker-scaffold05461-snap-gene-0.19, maker-scaffold02374-augustus-gene-0.21,
g67176, g27174, g1352, maker-scaffold13217-augustus-gene-0.5, g31416, g38554, g21533, augustus_masked-scaffold07922-abinit-gene-0.3, g18486, g36652, g11374, g20150, g46635, maker-scaffold06334-snap-gene-0.11, g16728, maker-scaffold00916-augustus-gene-0.34, g57739, g66345, g20265, g32171, maker-scaffold02822-augustus-gene-0.24, g49760, snap_masked-scaffold07879-abinit-gene-0.6, g5470, maker-scaffold25552-augustus-gene-0.2,
g68705, g39994, augustus_masked-scaffold02635-abinit-gene-0.2, maker-scaffold12382-augustus-gene-0.4, g61539, g57447, g32766, g40799, maker-scaffold00918-augustus-gene-0.38, g68144, maker-scaffold00690-augustus-gene-0.46, maker-scaffold06143-snap-gene-0.16, g21442, g73916, g79023, g18245, g75444, g19957, maker-scaffold35426-augustus-gene-0.4, g68612, g27391, g48227, g34439, maker-scaffold33639-snap-gene-0.3, maker-scaffold07580-snap-gene-0.17,
g34494, g61345, maker-scaffold00204-snap-gene-0.35, g65162, g16341, maker-scaffold02097-snap-gene-0.31, g64053, g30673, maker-scaffold12625-augustus-gene-0.12, g45662, g46863, g41585, g22965, g32360, snap_masked-scaffold15161-abinit-gene-0.3, g5958, g2587, g11405, g30273, maker-scaffold01010-snap-gene-0.36, g69863, g410, maker-scaffold01385-augustus-gene-0.30, g13157, g50620,
augustus_masked-scaffold06821-abinit-gene-0.4, g21549, g40923, g73509, g70525, maker-scaffold03145-snap-gene-0.19, maker-scaffold00111-augustus-gene-0.27, g25231, g20279, g41951, augustus_masked-scaffold08029-abinit-gene-0.3, g30676, g41804, g31727, g74378, g8758, g49512, g4263, g76088, g50258, g1321, g41278, g26179, g39846, g45933,
g10217, snap_masked-scaffold04969-abinit-gene-0.10, maker-scaffold08029-snap-gene-0.17, maker-scaffold14263-augustus-gene-0.2, g54778, g55378, augustus_masked-scaffold01010-abinit-gene-0.11, g12685, g45625, g40356, g54387, maker-scaffold07891-augustus-gene-0.7, g12411, g59030, g30614, g72105, g11289, g23133, maker-scaffold04458-snap-gene-0.18, maker-scaffold19468-snap-gene-0.2, maker-scaffold05984-snap-gene-0.17, maker-scaffold10831-augustus-gene-0.6, g29633, g8947, maker-scaffold17377-snap-gene-0.8,
g28378, g18948, g15971, maker-scaffold30277-snap-gene-0.3, maker-scaffold21071-snap-gene-0.4, augustus_masked-scaffold05098-abinit-gene-0.9, g20932, g79624, g6163, maker-scaffold03281-augustus-gene-0.25, g59279, g32073, g22434, g13890, g24796, maker-scaffold00298-augustus-gene-0.40, maker-scaffold15933-augustus-gene-0.9, maker-scaffold00137-snap-gene-1.31, g16157, g25466, g57492, g56399, g54264, g10162, maker-scaffold00058-augustus-gene-1.27,
g66977, g41749, g57065, g13114, snap_masked-scaffold02641-abinit-gene-0.10, g27222, maker-scaffold06544-augustus-gene-0.16, g28376, g21674, maker-scaffold00342-snap-gene-1.22, g57698, g39867, g49298, augustus_masked-scaffold00010-abinit-gene-0.4, g16139, g51254, g68822, g59901, g48490, maker-scaffold01674-augustus-gene-0.30, g19291, g31523, maker-scaffold12396-augustus-gene-0.7, g30640, augustus_masked-scaffold00822-abinit-gene-0.5,
g5855, maker-scaffold10673-augustus-gene-0.10, g22108, g28992, g12394, g36200, g12152, g27771, g55071, g66081, g79680, maker-scaffold01867-augustus-gene-0.32, g36690, g27141, g8080, g63984, g41356, g20778, g64395, augustus_masked-scaffold33564-abinit-gene-0.0, g42003, g60249, g25370, augustus_masked-scaffold09324-abinit-gene-0.0, g29467,
g37738, g49607, snap_masked-scaffold06944-abinit-gene-0.7, maker-scaffold01685-snap-gene-0.41, g1011, g39024, g35906, g22808, g24319, maker-scaffold11057-snap-gene-0.9, g35291, g8506, g40091, g24841, maker-scaffold00760-snap-gene-0.44, maker-scaffold03810-augustus-gene-0.22, maker-scaffold04620-augustus-gene-0.16, g20723, g19653, g5620, g36217, g44052, augustus_masked-scaffold01666-abinit-gene-0.2, augustus_masked-scaffold07837-abinit-gene-0.5, g69204,
maker-scaffold04676-augustus-gene-0.13, snap_masked-scaffold02563-abinit-gene-0.9, maker-scaffold01482-snap-gene-0.28, maker-scaffold01074-snap-gene-0.37, g57473, g27784, g49231, g32335, maker-scaffold03932-augustus-gene-0.26, g57069, g7831, g70656, g40240, g16676, g69781, g35938, g11014, augustus_masked-scaffold13511-abinit-gene-0.0, g46350, g78980, g49969, g56880, g1163, maker-scaffold08163-augustus-gene-0.11, g10163,
g10647, maker-scaffold00559-snap-gene-0.26, g16092, maker-scaffold08055-snap-gene-0.16, g28003, g24868, snap_masked-scaffold11031-abinit-gene-0.5, g67594, g57471, g5062, g74463, g13835, g842, g31272, g29207, g35064, g66653, g26506, g57476, g6466, g40744, g42568, g38481, g6741, g18570,
g43753, g56835, g19243, maker-scaffold16246-snap-gene-0.11, augustus_masked-scaffold01082-abinit-gene-0.9, g50805, maker-scaffold03776-snap-gene-0.20, g22736, g38356, maker-scaffold02536-snap-gene-0.21, g6254, augustus_masked-scaffold00661-abinit-gene-0.9, maker-scaffold15259-augustus-gene-0.3, g27634, maker-scaffold00051-snap-gene-0.26, maker-scaffold00188-augustus-gene-0.32, g47840, g5149, g49224, maker-scaffold00237-augustus-gene-0.33, g44017, maker-scaffold00215-snap-gene-1.20, g38457, g66105, g55596,
g49352, g47064, g80068, maker-scaffold04960-augustus-gene-0.22, g14095, snap_masked-scaffold09860-abinit-gene-0.8, g3515, g37866, g54810, g14825, g55517, g80153, augustus_masked-scaffold12641-abinit-gene-0.2, maker-scaffold10073-snap-gene-0.11, g49866, g23743, g39316, g55536, g4599, g30616, g55314, maker-scaffold15976-augustus-gene-0.4, maker-scaffold06091-augustus-gene-0.10, maker-scaffold06396-snap-gene-0.14, g18435,
g7684, g37041, g38355, maker-scaffold07757-augustus-gene-0.9, g41403, snap_masked-scaffold04984-abinit-gene-0.6, maker-scaffold24211-augustus-gene-0.4, maker-scaffold05291-augustus-gene-0.16, augustus_masked-scaffold03688-abinit-gene-0.4, g5660, snap_masked-scaffold02558-abinit-gene-0.21, g8129, augustus_masked-scaffold16173-abinit-gene-0.3, g33612, g42627, g67811, g51342, g36967, g1435, g67742, g29062, g78265, maker-scaffold08990-snap-gene-0.9, g8652, g30956,
g10010, g70168, augustus_masked-scaffold14060-abinit-gene-0.2, g72339, g22436, g44528, g62054, g10889, g58746, g27558, g56280, g24594, g9521, g60753, g11313, maker-scaffold12133-snap-gene-0.4, g29789, maker-scaffold00527-snap-gene-0.48, g2848, maker-scaffold04522-snap-gene-0.24, g14070, maker-scaffold09109-snap-gene-0.16, g5596, g23360, g61293,
g21734, g35191, g77735, g20117, snap_masked-scaffold06423-abinit-gene-0.3, augustus_masked-scaffold04905-abinit-gene-0.3, g18747, g24721, augustus_masked-scaffold15707-abinit-gene-0.3, augustus_masked-scaffold14522-abinit-gene-0.1, maker-scaffold00615-augustus-gene-0.48, g74179, g75702, g290, g55711, maker-scaffold00549-augustus-gene-0.35, g48931, maker-scaffold19822-augustus-gene-0.2, g51107, g22999, g78370, maker-scaffold00010-augustus-gene-0.35, maker-scaffold17662-augustus-gene-0.3, g22878, snap_masked-scaffold04309-abinit-gene-0.9,
maker-scaffold00033-snap-gene-0.24, g45471, g55193, g69571, maker-scaffold01008-snap-gene-0.53, maker-scaffold07079-snap-gene-0.28, g27146, maker-scaffold02031-augustus-gene-0.24, g60999, g26013, g32947, g67864, g32919, g23722, g11928, g16300, g53446, g27036, g44133, g35821, g1087, g72315, g51808, g13866, maker-scaffold00503-augustus-gene-1.12,
g12854, g16599, g60996, maker-scaffold03755-augustus-gene-0.19, g63474, maker-scaffold05863-snap-gene-0.18, g3834, maker-scaffold10207-augustus-gene-0.6, g10520, g39941, g15538, g32912, g21193, g47742, g64678, g66052, maker-scaffold11149-snap-gene-0.8, augustus_masked-scaffold01462-abinit-gene-0.6, snap_masked-scaffold04150-abinit-gene-0.9, g31475, g7838, g53669, maker-scaffold06550-augustus-gene-0.13, maker-scaffold00220-augustus-gene-1.27, g6300,
g33148, maker-scaffold04588-snap-gene-0.20, g335, maker-scaffold02070-snap-gene-0.33, maker-scaffold03046-snap-gene-0.18, g50057, g73599, g49595, maker-scaffold04454-snap-gene-0.12, g6078, maker-scaffold02393-snap-gene-0.27, g75052, g21131, g67012, g39396, maker-scaffold11438-augustus-gene-0.4, g39386, augustus_masked-scaffold03018-abinit-gene-0.12, g51059, g5568, maker-scaffold12950-augustus-gene-0.8, g66064, g68862, g11411, g413,
g59446, g2586, g32860, g54857, g74692, g17536, maker-scaffold00186-snap-gene-0.44, g36494, g7161, g45327, g76802, g2982, g44068, augustus_masked-scaffold00275-abinit-gene-0.7, maker-scaffold06215-augustus-gene-0.13, g44939, g19648, g32214, g20292, augustus_masked-scaffold04339-abinit-gene-0.0, g54934, g37426, g32154, g74606, maker-scaffold34918-snap-gene-0.2,
g38063, maker-scaffold21850-snap-gene-0.9, g59810, g47022, maker-scaffold00248-snap-gene-0.30, g29801, g64298, maker-scaffold07652-augustus-gene-0.10, maker-scaffold06782-augustus-gene-0.7, g8519, g51780, g72163, g34978, g9926, snap_masked-scaffold00253-abinit-gene-1.13, g25016, g15269, maker-scaffold04694-snap-gene-0.21, g41870, maker-scaffold00151-snap-gene-0.43, g11696, augustus_masked-scaffold16257-abinit-gene-0.0, maker-scaffold14113-snap-gene-0.5, g3812, g70859,
g53787, g7341, g64261, g59968, g45628, maker-scaffold16806-augustus-gene-0.6, g23429, maker-scaffold03629-augustus-gene-0.15, g64369, g27274, g66152, g40706, g45328, maker-scaffold08802-snap-gene-0.7, g33130, g44653, g3204, augustus_masked-scaffold17250-abinit-gene-0.0, augustus_masked-scaffold01009-abinit-gene-0.9, g35499, g1367, g75608, g621, g36294, maker-scaffold00427-augustus-gene-0.41,
augustus_masked-scaffold05317-abinit-gene-0.0, g26968, g61226, g74927, g67382, augustus_masked-scaffold02792-abinit-gene-0.6, snap_masked-scaffold00359-abinit-gene-0.17, maker-scaffold01626-augustus-gene-0.17, maker-scaffold01346-snap-gene-0.33, g15628, g74278, g38291, g71325, g58562, g36020, g43185, g58252, maker-scaffold08779-snap-gene-0.12, g79362, g56950, g31831, g15998, g7654, augustus_masked-scaffold00272-abinit-gene-0.0, g39161,
g28699, augustus_masked-scaffold03164-abinit-gene-0.2, g64978, g54771, g60264, g42324, g8009, maker-scaffold35420-snap-gene-0.1, augustus_masked-scaffold04518-abinit-gene-0.2, g5182, g19107, g42182, snap_masked-scaffold00137-abinit-gene-1.11, maker-scaffold00525-snap-gene-0.37, g40158, g5773, maker-scaffold02229-augustus-gene-0.15, g8759, g50341, g46570, maker-scaffold01578-augustus-gene-0.21, g77413, g53193, g53354, augustus_masked-scaffold27132-abinit-gene-0.0,
g72662, g21707, g62374, g45395, g29206, g24544, g68770, augustus_masked-scaffold03766-abinit-gene-0.9, g6119, g31686, g22843, g73088, g55486, g24353, g71819, maker-scaffold00125-snap-gene-0.42, g2284, g34054, maker-scaffold15698-snap-gene-0.0, g5658, g13793, g79207, g50677, g49769, maker-scaffold02015-augustus-gene-0.26,
g61316, augustus_masked-scaffold07862-abinit-gene-0.1, maker-scaffold00562-augustus-gene-0.27, g23116, maker-scaffold09408-snap-gene-0.13, g25705, g57239, g58319, g55150, g48897, snap_masked-scaffold07215-abinit-gene-0.3, g27892, g3896, maker-scaffold02264-snap-gene-0.32, g71882, g67849, maker-scaffold32033-snap-gene-0.9, g23782, snap_masked-scaffold01377-abinit-gene-0.21, g53459, g8520, snap_masked-scaffold01614-abinit-gene-0.20, augustus_masked-scaffold13651-abinit-gene-0.2, g25756, g65149,
g59925, g33228, g79146, g78275, maker-scaffold00263-augustus-gene-1.26, g14343, maker-scaffold05647-augustus-gene-0.20, g68889, maker-scaffold02346-augustus-gene-0.20, g68021, g57200, g72285, g4406, g15564, augustus_masked-scaffold01500-abinit-gene-0.3, maker-scaffold02796-augustus-gene-0.14, maker-scaffold33578-snap-gene-0.2, g28947, g51722, maker-scaffold09233-augustus-gene-0.11, g50849, g60499, g7656, g65734, g25314,
maker-scaffold36070-augustus-gene-0.6, g38177, g15754, maker-scaffold01092-augustus-gene-0.40, g37609, g65953, g8655, g40823, maker-scaffold27184-snap-gene-0.2, g32863, augustus_masked-scaffold03411-abinit-gene-0.4, g39351, g43022, g4696, g38077, augustus_masked-scaffold02392-abinit-gene-0.0, g18099, g18156, g48404, g44184, maker-scaffold00042-snap-gene-0.41, snap_masked-scaffold00218-abinit-gene-1.21, g39760, g25313, g60649,
g41287, g62213, augustus_masked-scaffold09734-abinit-gene-0.2, g10114, g48448, g21513, snap_masked-scaffold04411-abinit-gene-0.9, g37209, maker-scaffold07122-augustus-gene-0.12, g70837, g43642, g16733, g46062, g8198, g59178, g24621, g74420, g22297, maker-scaffold02169-augustus-gene-0.30, g67646, g56791, g7479, g17397, maker-scaffold04295-snap-gene-0.21, maker-scaffold00383-snap-gene-0.22,
g2827, maker-scaffold00814-snap-gene-0.39, g17608, snap_masked-scaffold03592-abinit-gene-0.13, g73974, g27624, g28354, g72982, maker-scaffold02530-snap-gene-0.34, g69868, g56654, augustus_masked-scaffold15232-abinit-gene-0.0, maker-scaffold05918-snap-gene-0.15, g52532, g30296, g25706, maker-scaffold11978-snap-gene-0.7, g1508, g36354, g60043, augustus_masked-scaffold02071-abinit-gene-0.0, g76139, maker-scaffold01264-augustus-gene-0.51, g16108, g10526,
g50879, g60292, g64301, maker-scaffold07438-augustus-gene-0.15, maker-scaffold01314-snap-gene-0.32, g60965, g33503, g57197, g31542, g3542, g48162, g43687, g68177, g39823, g13396, maker-scaffold01414-snap-gene-0.33, maker-scaffold00937-snap-gene-0.36, g29691, maker-scaffold01725-augustus-gene-0.29, maker-scaffold04807-snap-gene-0.13, g27906, augustus_masked-scaffold12132-abinit-gene-0.1, maker-scaffold01567-augustus-gene-0.21, g2314, g4087,
g13709, maker-scaffold00110-snap-gene-0.43, g1014, g20190, augustus_masked-scaffold13385-abinit-gene-0.0, g59909, g21218, g34559, g70775, snap_masked-scaffold01008-abinit-gene-0.30, g75475, g16963, augustus_masked-scaffold01833-abinit-gene-0.1, g50667, g41748, g841, maker-scaffold00803-augustus-gene-0.41, g27439, maker-scaffold01946-snap-gene-0.43, g47318, g29949, g57537, g69339, maker-scaffold02780-augustus-gene-0.25, augustus_masked-scaffold14372-abinit-gene-0.1,
g55444, g25999, augustus_masked-scaffold08651-abinit-gene-0.4, g21477, maker-scaffold16586-augustus-gene-0.5, g29635, g49629, g78400, g6691, maker-scaffold10996-snap-gene-0.6, g78355, augustus_masked-scaffold07201-abinit-gene-0.5, g10653, g16598, g50384, g65188, g16215, g2966, g20981, maker-scaffold02823-snap-gene-0.35, g57756, g42592, g33393, g28899, g57730,
maker-scaffold16167-augustus-gene-0.8, g77285, g54602, g68925, g31676, g29461, g67496, g45547, g72307, g12327, g4308, g1212, augustus_masked-scaffold05798-abinit-gene-0.2, augustus_masked-scaffold17974-abinit-gene-0.1, g27137, g60105, g66148, g1548, g39293, augustus_masked-scaffold02753-abinit-gene-0.2, augustus_masked-scaffold00637-abinit-gene-0.9, maker-scaffold20290-snap-gene-0.4, augustus_masked-scaffold15004-abinit-gene-0.0, g49192, g59723,
g17844, g39062, g26793, g50232, maker-scaffold06968-snap-gene-0.18, maker-scaffold01328-augustus-gene-0.22, g49156, g60693, g44304, maker-scaffold07394-augustus-gene-0.14, g56150, maker-scaffold04480-snap-gene-0.14, g1691, g21746, g32063, snap_masked-scaffold08997-abinit-gene-0.6, g54182, g39023, augustus_masked-scaffold08032-abinit-gene-0.0, g11722, g7233, g26168, g5128, g23364, g45320,
maker-scaffold13609-augustus-gene-0.6, g23476, g43721, augustus_masked-scaffold01745-abinit-gene-0.7, g46746, g68485, g15264, g25548, g43750, g8343, g46223, g48305, maker-scaffold03767-snap-gene-0.12, g19312, g78860, g19967, g5108, g61328, g53553, maker-scaffold00538-augustus-gene-0.41, g19492, g47734, maker-scaffold12015-snap-gene-0.6, g56154, g63687,
maker-scaffold04575-augustus-gene-0.13, maker-scaffold03785-augustus-gene-0.13, g43371, g11233, maker-scaffold06189-snap-gene-0.17, g34374, g37885, g11356, g10376, g7986, g78473, g47927, g15464, g38149, g25928, g53277, g64419, g64466, g28099, g67571, g36269, g48671, g1812, g45624, g67000,
maker-scaffold08908-augustus-gene-0.10, augustus_masked-scaffold01415-abinit-gene-0.6, g30524, g63893, maker-scaffold05702-snap-gene-0.17, g71484, g64482, g61729, g69539, g31855, g7121, maker-scaffold02830-augustus-gene-0.24, maker-scaffold19989-augustus-gene-0.2, g35994, maker-scaffold06551-augustus-gene-0.8, g40556, maker-scaffold04290-snap-gene-0.16, maker-scaffold00045-snap-gene-1.66, g77200, g42186, augustus_masked-scaffold01308-abinit-gene-0.7, g15411, g48004, g34067, g61536,
g67861, g8844, g29502, augustus_masked-scaffold03313-abinit-gene-0.5, g30013, g66724, g13911, g59263, g29769, maker-scaffold01756-augustus-gene-0.22, g31386, g9612, maker-scaffold25417-augustus-gene-0.3, g4353, maker-scaffold01613-augustus-gene-0.42, g4712, maker-scaffold08701-snap-gene-0.7, g46804, maker-scaffold05675-snap-gene-0.14, g32903, g38652, g74239, g28845, maker-scaffold18217-augustus-gene-0.4, g36465,
g40992, snap_masked-scaffold07894-abinit-gene-0.7, g1441, g51761, g55728, g2364, g18250, g49816, g43788, g26544, augustus_masked-scaffold06480-abinit-gene-0.2, maker-scaffold00137-augustus-gene-0.28, g69670, g31572, g36534, maker-scaffold01828-augustus-gene-0.24, g10459, g52710, g18585, g15393, g67497, g31447, g57752, g17118, g7709,
g5216, g78476, maker-scaffold09335-augustus-gene-0.8, augustus_masked-scaffold05345-abinit-gene-0.1, g9035, g37917, g12218, augustus_masked-scaffold12473-abinit-gene-0.0, g36375, g34010, g7834, maker-scaffold16016-augustus-gene-0.5, augustus_masked-scaffold00774-abinit-gene-0.19, g69827, maker-scaffold01552-snap-gene-0.36, g30089, augustus_masked-scaffold02184-abinit-gene-0.5, g31599, maker-scaffold01502-snap-gene-0.34, augustus_masked-scaffold14222-abinit-gene-0.0, augustus_masked-scaffold01549-abinit-gene-0.4, g51125, g49034, g24217, g75159,
g45887, g6637, g55777, g411, g12994, g59141, g55541, maker-scaffold01918-snap-gene-0.31, g34526, g57322, maker-scaffold03455-snap-gene-0.15, g23543, g59303, maker-scaffold01086-snap-gene-0.28, g58388, g18075, maker-scaffold00432-augustus-gene-0.32, g26024, g54833, g43747, g62074, maker-scaffold10316-augustus-gene-0.2, snap_masked-scaffold05138-abinit-gene-0.9, g36716, g13584,
maker-scaffold16049-augustus-gene-0.9, augustus_masked-scaffold07842-abinit-gene-0.0, g34598, g55908, g51994, g22708, g44147, g7883, maker-scaffold02888-augustus-gene-0.16, g6304, g8281, g51735, g55511, g62114, g67329, maker-scaffold11882-augustus-gene-0.8, augustus_masked-scaffold11930-abinit-gene-0.1, g1118, g68118, g18035, g66411, g23904, augustus_masked-scaffold08666-abinit-gene-0.0, g27319, g20355,
g57491, maker-scaffold01115-snap-gene-0.40, maker-scaffold02796-augustus-gene-0.15, maker-scaffold10684-snap-gene-0.10, g42113, g3641, maker-scaffold02215-snap-gene-0.29, g44779, augustus_masked-scaffold02406-abinit-gene-0.9, maker-scaffold05856-augustus-gene-0.15, maker-scaffold01330-snap-gene-0.36, maker-scaffold01056-snap-gene-0.39, maker-scaffold26900-augustus-gene-0.3, maker-scaffold01297-augustus-gene-0.37, g45122, g9210, g46768, augustus_masked-scaffold06055-abinit-gene-0.5, g27101, g61522, g13913, g4296, g8962, augustus_masked-scaffold19948-abinit-gene-0.0, g23380

Regulon: augustus_masked-scaffold00062-abinit-gene-0.1 targets
